1-deoxy-D-xylulose 5-phosphate biosynthesis in Paragemmobacter kunshanensis

Class: Metabolic intermediate biosynthesis. Proteins placed by automatic annotation (unreviewed entries).

Sub-pathway: 1-deoxy-D-xylulose 5-phosphate from D-glyceraldehyde 3-phosphate and pyruvate
Step 1 of 1: 1-deoxy-D-xylulose-5-phosphate synthase (EC 2.2.1.7). Genes: dxs (G5V65_10185, A0A6M1TWW1), dxs (G5V65_20270, A0A6M1TY38)
  D-glyceraldehyde 3-phosphate + pyruvate + H(+) = 1-deoxy-D-xylulose 5-phosphate + CO2 [RHEA:12605]
